EMBL GEMs Microvirga lotononidis WSM3557: Fructose and mannose metabolism
Organism: Microvirga lotononidis WSM3557
3 reactions and 3 genes.
The model file names no subsystems; reactions are grouped by the subsystem or pathway that their identifiers have in BiGG, VMH, KEGG or MetaCyc, so a group may be only a fragment of its pathway.

reaction | equation | compartment | EC | gene rule | PMID
FBA2: D Fructose 1 phosphate D glyceraldehyde 3 phosphate lyase | D-Fructose 1-phosphate <=> Dihydroxyacetone phosphate + D-Glyceraldehyde | cytosol | 4.1.2.13 | WP_009763423.1 | -
MAN1PT: Mannose 1 phosphate guanylyltransferase | GTP + H+ + D-Mannose 1-phosphate => GDP-D-mannose + Diphosphate | cytosol | 2.7.7.13 | WP_009491676.1 | -
SBTD_D2: D sorbitol dehydrogenase  D fructose producing | Nicotinamide adenine dinucleotide + D-Sorbitol => D-Fructose + H+ + Nicotinamide adenine dinucleotide - reduced | cytosol | 1.1.1.15 | WP_009764439.1 | -